Bacillus halotolerans C1

Carbohydrate-active enzymes of this genome, by CAZy family (locus or protein name [GenBank protein]).
Taxonomy ID: 260554
Lineage: cellular organisms; Bacteria; Bacillati; Bacillota; Bacilli; Caryophanales; Bacillaceae; Bacillus; Bacillus subtilis group; Bacillus mojavensis subgroup
Glycoside Hydrolases (GH) in 49 proteins; GlycosylTransferases (GT) in 48 proteins; Polysaccharide Lyases (PL) in 7 proteins; Carbohydrate Esterases (CE) in 12 proteins; Auxiliary Activitys (AA) in 1 proteins; Carbohydrate-Binding Modules (CBM) in 24 proteins

GH1 (4): ACRV5I_11775 (BglH) [XXI43648.1]; ACRV5I_07640 [XXI42925.1]; ACRV5I_08860 [XXI43134.1]; ACRV5I_11870 [XXI43664.1]
GH3 (1): ACRV5I_09760 [XXI43287.1]
GH4 (4): ACRV5I_12125 (LicH) [XXI43710.1]; ACRV5I_07015 (LplD) [XXI42811.1]; ACRV5I_16895 (MelA) [XXI44579.1]; ACRV5I_06455 (GlvA) [XXI42705.1]
GH5+CBM3 (1): ACRV5I_00960 [XXI41693.1]
GH11 (1): ACRV5I_01230 (XynA) [XXI41742.1]
GH13 (4): ACRV5I_09185 [XXI43192.1]; ACRV5I_01550 (AmyS) [XXI41794.1]; ACRV5I_06705 (TreC) [XXI42754.1]; ACRV5I_15930 [XXI44424.1]
GH13+CBM26 (1): ACRV5I_09065 (AmyE) [XXI43171.1]
GH16 (1): ACRV5I_01270 (BglS) [XXI41746.1]
GH18 (1): ACRV5I_03385 [XXI42146.1]
GH23 (2): ACRV5I_04590 [XXI42375.1]; ACRV5I_00435 [XXI41611.1]
GH26 (1): ACRV5I_07620 [XXI42921.1]
GH30 (1): ACRV5I_00940 [XXI41689.1]
GH32 (3): ACRV5I_01365 [XXI41764.1]; ACRV5I_12390 (SacA) [XXI43760.1]; ACRV5I_14245 [XXI44114.1]
GH32+CBM66 (1): ACRV5I_18585 [XXI44907.1]
GH42 (2): ACRV5I_07040 [XXI42816.1]; ACRV5I_14430 [XXI45516.1]
GH43 (2): ACRV5I_11730 [XXI43639.1]; ACRV5I_17640 (AbnA) [XXI44723.1]
GH43+CBM6 (1): ACRV5I_00935 (XynD) [XXI41688.1]
GH43+CBM91 (1): ACRV5I_00605 (XynB) [XXI41638.1]
GH46 (1): ACRV5I_04370 (CsN) [XXI42336.1]
GH51 (2): ACRV5I_17685 (AbfA) [XXI44732.1]; ACRV5I_17810 [XXI44757.1]
GH53 (1): ACRV5I_14435 [XXI44148.1]
GH68 (1): ACRV5I_14250 (SacB) [XXI44115.1]
GH73 (2): ACRV5I_16375 [XXI44506.1]; ACRV5I_13585 [XXI43990.1]
GH105 (2): ACRV5I_07085 (YesR) [XXI42825.1]; ACRV5I_16980 [XXI45541.1]
GH126 (1): ACRV5I_08395 [XXI43049.1]
GH171 (1): ACRV5I_09765 [XXI43288.1]
GHnc (2): ACRV5I_03980 [XXI42263.1]; ACRV5I_08710 [XXI43111.1]
GT1 (3): ACRV5I_00295 [XXI41584.1]; ACRV5I_04240 [XXI42312.1]; ACRV5I_07690 [XXI42934.1]
GT2 (19): ACRV5I_14360 [XXI44134.1]; ACRV5I_12420 [XXI43766.1]; ACRV5I_03715 [XXI42211.1]; ACRV5I_13630 (fragment) [XXI45509.1]; ACRV5I_08380 [XXI43046.1]; ACRV5I_06795 [XXI42770.1]; ACRV5I_06250 [XXI42665.1]; ACRV5I_03860 [XXI42240.1]; ACRV5I_14335 (EpsE) [XXI44129.1]; ACRV5I_13675 [XXI44006.1]; ACRV5I_14350 [XXI44132.1]; ACRV5I_00020 [XXI41535.1]; ACRV5I_12455 (SpsA) [XXI43773.1]; ACRV5I_13640 [XXI44000.1]; ACRV5I_13740 (TuaG) [XXI44019.1]; ACRV5I_03590 [XXI42187.1]; ACRV5I_06800 [XXI42771.1]; ACRV5I_06930 [XXI42795.1]; ACRV5I_13705 [XXI44012.1]
GT4 (8): ACRV5I_13665 (fragment) [XXI45510.1]; ACRV5I_19255 [XXI45026.1]; ACRV5I_14340 [XXI44130.1]; ACRV5I_20905 (BshA) [XXI45333.1]; ACRV5I_14330 [XXI44128.1]; ACRV5I_13670 [XXI44005.1]; ACRV5I_13720 (TuaC) [XXI44015.1]; ACRV5I_13745 (TuaH) [XXI45511.1]
GT5 (1): ACRV5I_16605 (GlgA) [XXI44523.1]
GT8 (1): ACRV5I_12195 [XXI43724.1]
GT26 (1): ACRV5I_13615 [XXI43996.1]
GT28 (3): ACRV5I_03610 [XXI42190.1]; ACRV5I_21200 [XXI45389.1]; ACRV5I_02630 (MurG) [XXI42002.1]
GT35 (1): ACRV5I_16610 (GlgP) [XXI44524.1]
GT51 (4): ACRV5I_20975 [XXI45346.1]; ACRV5I_12670 [XXI43816.1]; ACRV5I_05355 [XXI42519.1]; ACRV5I_15815 [XXI44405.1]
GT119 (3): ACRV5I_02825 [XXI42039.1]; ACRV5I_02635 (SpovE) [XXI42003.1]; ACRV5I_12350 [XXI43752.1]
GT122 (1): ACRV5I_14345 (EpsG) [XXI44131.1]
GTnc (3): ACRV5I_06925 [XXI42794.1]; ACRV5I_06935 [XXI42796.1]; ACRV5I_12485 [XXI43779.1]
PL1 (2): ACRV5I_00680 [XXI45418.1]; ACRV5I_06820 [XXI42775.1]
PL3 (1): ACRV5I_14025 [XXI44073.1]
PL9 (1): ACRV5I_13220 [XXI43920.1]
PL11 (2): ACRV5I_07055 [XXI42819.1]; ACRV5I_07060 [XXI42820.1]
PL26 (1): ACRV5I_07035 [XXI42815.1]
CE4 (5): ACRV5I_09840 (PdaB) [XXI43295.1]; ACRV5I_05590 [XXI42563.1]; ACRV5I_01885 [XXI41856.1]; ACRV5I_04300 [XXI42323.1]; ACRV5I_06625 (PdaA) [XXI42738.1]
CE7 (1): ACRV5I_08990 (CaH) [XXI43157.1]
CE9 (1): ACRV5I_13995 (NagA) [XXI44067.1]
CE12 (3): ACRV5I_11840 [XXI43658.1]; ACRV5I_07045 [XXI42817.1]; ACRV5I_07075 [XXI42823.1]
CE14 (1): ACRV5I_20900 (Bshb1) [XXI45332.1]
CEnc (1): ACRV5I_00945 [XXI41690.1]
AA10 (1): ACRV5I_00575 [XXI41633.1]
CBM48+GH13 (1): ACRV5I_16590 (GlgB) [XXI44520.1]
CBM50 (9): ACRV5I_03395 [XXI42148.1]; ACRV5I_04115 [XXI42287.1]; ACRV5I_18155 (SafA) [XXI44825.1]; ACRV5I_18010 [XXI44796.1]; ACRV5I_03240 [XXI45435.1]; ACRV5I_20625 [XXI45280.1]; ACRV5I_03390 (fragment) [XXI42147.1]; ACRV5I_03975 [XXI42262.1]; ACRV5I_03910 [XXI42250.1]
CBM50+CBM50 (1): ACRV5I_00385 [XXI41601.1]
CBM50+CBM50+CBM50 (1): ACRV5I_05715 [XXI42586.1]
CBM50+CBM50+CBM50+CBM50 (1): ACRV5I_00300 [XXI41585.1]
CBM50+CBM50+CBM50+CBM50+CBM50 (1): ACRV5I_05740 [XXI42591.1]
CBM50+CBM50+GH18 (2): ACRV5I_10585 [XXI43430.1]; ACRV5I_07700 [XXI42936.1]
CBM63 (1): ACRV5I_00690 [XXI41651.1]
CBM68+CBM48+GH13 (1): ACRV5I_17070 (PulA) [XXI44612.1]